L-serine biosynthesis in Marivita geojedonensis

Class: Amino-acid biosynthesis. Proteins placed by automatic annotation (unreviewed entries).

Sub-pathway: L-serine from 3-phospho-D-glycerate
Step 1 of 3: phosphoglycerate dehydrogenase (EC 1.1.1.95); 2-oxoglutarate reductase (EC 1.1.1.399). Genes: MGEO_02155 (A0A1X4NR01)
  (2R)-3-phosphoglycerate + NAD(+) = 3-phosphooxypyruvate + NADH + H(+) [RHEA:12641]
  (R)-2-hydroxyglutarate + NAD(+) = 2-oxoglutarate + NADH + H(+) [RHEA:49612]
Step 2 of 3: phosphoserine transaminase (EC 2.6.1.52). Genes: MGEO_02160 (A0A1X4NRK0)
  O-phospho-L-serine + 2-oxoglutarate = 3-phosphooxypyruvate + L-glutamate [RHEA:14329]
Step 3 of 3: phosphoserine phosphatase (EC 3.1.3.3). Genes: MGEO_02165 (A0A1X4NR21)
  O-phospho-D-serine + H2O = D-serine + phosphate [RHEA:24873]
  O-phospho-L-serine + H2O = L-serine + phosphate [RHEA:21208]
